Isopentenyl diphosphate biosynthesis via mevalonate pathway in Chytriomyces confervae

Class: Isoprenoid biosynthesis. Proteins placed by automatic annotation (unreviewed entries).

Sub-pathway: isopentenyl diphosphate from (R)-mevalonate
Step 1 of 3: mevalonate kinase (EC 2.7.1.36). Genes: ERG12 (CcCBS67573_g02775, A0A507FLS1)
  (R)-mevalonate + ATP = (R)-5-phosphomevalonate + ADP + H(+) [RHEA:17065]
Step 2 of 3: phosphomevalonate kinase (EC 2.7.4.2). Genes: ERG8 (CcCBS67573_g00121, A0A507FVT7)
  (R)-5-phosphomevalonate + ATP = (R)-5-diphosphomevalonate + ADP [RHEA:16341]
Step 3 of 3: diphosphomevalonate decarboxylase (EC 4.1.1.33). Genes: MVD1 (CcCBS67573_g06120, A0A507F7K4), CcCBS67573_g05072 (A0A507FBI9)
  (R)-5-diphosphomevalonate + ATP = isopentenyl diphosphate + ADP + CO2 + phosphate [RHEA:23732]

Not placed at a step:
Other members. Genes: CcCBS67573_g07350 (A0A507EVQ1)
